MapMan bin: Vesicle trafficking > endocytic trafficking > Retromer-mediated protein recycling > Retromer complex
Species: Marchantia polymorpha
Database: MapMan bin assignment (PLAZA 5.0)
Identifier: 22.4.2.1
Parent bin: Vesicle trafficking > endocytic trafficking > Retromer-mediated protein recycling
Child terms with annotated genes: Vesicle trafficking > endocytic trafficking > Retromer-mediated protein recycling > Retromer complex > component VPS35 (1); Vesicle trafficking > endocytic trafficking > Retromer-mediated protein recycling > Retromer complex > component VPS29 (1); Vesicle trafficking > endocytic trafficking > Retromer-mediated protein recycling > Retromer complex > component VPS26 (1); Vesicle trafficking > endocytic trafficking > Retromer-mediated protein recycling > Retromer complex > component VPS26c (1)

Vesicle trafficking > endocytic trafficking > Retromer-mediated protein recycling > Retromer complex > component VPS35 (1):
Mapoly0149s0009

Vesicle trafficking > endocytic trafficking > Retromer-mediated protein recycling > Retromer complex > component VPS29 (1):
Mapoly0081s0078

Vesicle trafficking > endocytic trafficking > Retromer-mediated protein recycling > Retromer complex > component VPS26 (1):
Mapoly0029s0053

Vesicle trafficking > endocytic trafficking > Retromer-mediated protein recycling > Retromer complex > component VPS26c (1):
Mapoly0012s0164
